Organism: Filifactor alocis ATCC 35896. Proteins placed by automatic annotation (unreviewed entries).

Sub-pathway: D-alanine from L-alanine
Step 1 of 1: alanine racemase (EC 5.1.1.1). Genes: alr (HMPREF0389_00347, D6GRZ1)
  L-alanine = D-alanine [RHEA:20249]

Pathway: D-alanine biosynthesis (amino-acid biosynthesis) in Filifactor alocis ATCC 35896.
